Hydrogen sulfide biosynthesis in Delftia acidovorans SPH-1

Class: Sulfur metabolism. Proteins placed by automatic annotation (unreviewed entries).

Sub-pathway: sulfite from sulfate
Step 2 of 3: adenylyl-sulfate kinase (EC 2.7.1.25). Genes: cysC (Daci_3191, A9BW13)
  adenosine 5'-phosphosulfate + ATP = 3'-phosphoadenylyl sulfate + ADP + H(+) [RHEA:24152]
